Organism: Pseudohongiella spirulinae. Proteins placed by automatic annotation (unreviewed entries).

Sub-pathway: sn-glycerol 3-phosphate from glycerol
Step 1 of 1: glycerol kinase (EC 2.7.1.30). Genes: glpK (PS2015_2425, A0A0S2KG10)
  glycerol + ATP = sn-glycerol 3-phosphate + ADP + H(+) [RHEA:21644]

Pathway: glycerol degradation via glycerol kinase pathway (polyol metabolism) in Pseudohongiella spirulinae.
